Lanosterol biosynthesis in Aspergillus pseudotamarii

Class: Terpene metabolism. Proteins placed by automatic annotation (unreviewed entries).

Sub-pathway: lanosterol from farnesyl diphosphate
Step 1 of 3: squalene synthase (EC 2.5.1.21). Genes: BDV38DRAFT_296252 (A0A5N6T5L6)
  2 (2E,6E)-farnesyl diphosphate + NADH + H(+) = squalene + 2 diphosphate + NAD(+) [RHEA:32299]
  2 (2E,6E)-farnesyl diphosphate + NADPH + H(+) = squalene + 2 diphosphate + NADP(+) [RHEA:32295]
Step 2 of 3: squalene monooxygenase (EC 1.14.14.17). Genes: BDV38DRAFT_223792 (A0A5N6SBL2)
  squalene + reduced [NADPH--hemoprotein reductase] + O2 = (S)-2,3-epoxysqualene + oxidized [NADPH--hemoprotein reductase] + H2O + H(+) [RHEA:25282]
